Biosynthesis of secondary metabolites in Naumovozyma castellii (part 4 of 5)
Subsystem of ecModel_batch (Yeast-Species-GEMs, ec_Naumovozyma_castellii_GEM), a genome-scale metabolic model of Naumovozyma castellii. It holds 789 reactions and 267 genes.

499. 1-acyl-sn-glycerol-3-phosphate acyltransferase (1-16:0, 2-18:1), lipid particle (No1)
   0.0037037 prot_G0V5Q9 [cytoplasm] + pmet_r_2340 [lipid particle] → CoA [lipid particle] + phosphatidate (1-16:0, 2-18:1) [lipid particle]
   Genes: SLC1 [G0V5Q9_NAUCC]

500. 1-acyl-sn-glycerol-3-phosphate acyltransferase (1-16:0, 2-18:1), lipid particle (No2)
   pmet_r_2340 [lipid particle] + 0.0037037 prot_G0VHN7 [cytoplasm] → CoA [lipid particle] + phosphatidate (1-16:0, 2-18:1) [lipid particle]
   Genes: NCAS0G00340 [G0VHN7_NAUCC]

501. glycerol-3-phosphate acyltransferase (16:1), lipid particle, EC 2.3.1.15, 2.3.1.42
   glycerol 3-phosphate + palmitoleoyl-CoA(4-) → CoA + 1-acyl-sn-glycerol 3-phosphate (16:1)  (lipid particle)
   Genes: GPT2 [YKR067W]

502. 1-acyl-sn-glycerol-3-phosphate acyltransferase (1-16:1, 2-18:1), lipid particle (arm)
   oleoyl-CoA + 1-acyl-sn-glycerol 3-phosphate (16:1) → pmet_r_2341  (lipid particle)
   Genes: SLC1 [G0V5Q9_NAUCC] or NCAS0G00340 [G0VHN7_NAUCC] or TGL5 [YOR081C]

503. 1-acyl-sn-glycerol-3-phosphate acyltransferase (1-16:1, 2-18:1), lipid particle (No1)
   0.0037037 prot_G0V5Q9 [cytoplasm] + pmet_r_2341 [lipid particle] → CoA [lipid particle] + phosphatidate (1-16:1, 2-18:1) [lipid particle]
   Genes: SLC1 [G0V5Q9_NAUCC]

504. 1-acyl-sn-glycerol-3-phosphate acyltransferase (1-16:1, 2-18:1), lipid particle (No2)
   0.0037037 prot_G0VHN7 [cytoplasm] + pmet_r_2341 [lipid particle] → CoA [lipid particle] + phosphatidate (1-16:1, 2-18:1) [lipid particle]
   Genes: NCAS0G00340 [G0VHN7_NAUCC]

505. glycerol-3-phosphate acyltransferase (18:0), lipid particle, EC 2.3.1.15, 2.3.1.42
   glycerol 3-phosphate + stearoyl-CoA → CoA + 1-acyl-sn-glycerol 3-phosphate (18:0)  (lipid particle)
   Genes: GPT2 [YKR067W]

506. 1-acyl-sn-glycerol-3-phosphate acyltransferase (1-18:0, 2-18:1), lipid particle (arm)
   oleoyl-CoA + 1-acyl-sn-glycerol 3-phosphate (18:0) → pmet_r_2342  (lipid particle)
   Genes: SLC1 [G0V5Q9_NAUCC] or NCAS0G00340 [G0VHN7_NAUCC] or TGL5 [YOR081C]

507. 1-acyl-sn-glycerol-3-phosphate acyltransferase (1-18:0, 2-18:1), lipid particle (No1)
   0.0037037 prot_G0V5Q9 [cytoplasm] + pmet_r_2342 [lipid particle] → CoA [lipid particle] + phosphatidate (1-18:0, 2-18:1) [lipid particle]
   Genes: SLC1 [G0V5Q9_NAUCC]

508. 1-acyl-sn-glycerol-3-phosphate acyltransferase (1-18:0, 2-18:1), lipid particle (No2)
   0.0037037 prot_G0VHN7 [cytoplasm] + pmet_r_2342 [lipid particle] → CoA [lipid particle] + phosphatidate (1-18:0, 2-18:1) [lipid particle]
   Genes: NCAS0G00340 [G0VHN7_NAUCC]

509. glycerol-3-phosphate acyltransferase (18:1), lipid particle, EC 2.3.1.15, 2.3.1.42
   glycerol 3-phosphate + oleoyl-CoA → CoA + 1-acyl-sn-glycerol 3-phosphate (18:1)  (lipid particle)
   Genes: GPT2 [YKR067W]

510. 1-acyl-sn-glycerol-3-phosphate acyltransferase (1-18:1, 2-18:1), lipid particle (arm)
   oleoyl-CoA + 1-acyl-sn-glycerol 3-phosphate (18:1) → pmet_r_2343  (lipid particle)
   Genes: SLC1 [G0V5Q9_NAUCC] or NCAS0G00340 [G0VHN7_NAUCC] or TGL5 [YOR081C]

511. 1-acyl-sn-glycerol-3-phosphate acyltransferase (1-18:1, 2-18:1), lipid particle (No1)
   0.0037037 prot_G0V5Q9 [cytoplasm] + pmet_r_2343 [lipid particle] → CoA [lipid particle] + phosphatidate (1-18:1, 2-18:1) [lipid particle]
   Genes: SLC1 [G0V5Q9_NAUCC]

512. 1-acyl-sn-glycerol-3-phosphate acyltransferase (1-18:1, 2-18:1), lipid particle (No2)
   0.0037037 prot_G0VHN7 [cytoplasm] + pmet_r_2343 [lipid particle] → CoA [lipid particle] + phosphatidate (1-18:1, 2-18:1) [lipid particle]
   Genes: NCAS0G00340 [G0VHN7_NAUCC]

513. dihydroxyacetone phosphate acyltransferase (16:0), lipid particle, EC 2.3.1.15, 2.3.1.42
   dihydroxyacetone phosphate + palmitoyl-CoA → CoA + acylglycerone phosphate (16:0)  (lipid particle)
   Genes: GPT2 [YKR067W]

514. dihydroxyacetone phosphate acyltransferase (16:1), lipid particle, EC 2.3.1.15, 2.3.1.42
   dihydroxyacetone phosphate + palmitoleoyl-CoA(4-) → CoA + acylglycerone phosphate (16:1)  (lipid particle)
   Genes: GPT2 [YKR067W]

515. dihydroxyacetone phosphate acyltransferase (18:0), lipid particle, EC 2.3.1.15, 2.3.1.42
   dihydroxyacetone phosphate + stearoyl-CoA → CoA + acylglycerone phosphate (18:0)  (lipid particle)
   Genes: GPT2 [YKR067W]

516. dihydroxyacetone phosphate acyltransferase (18:1), lipid particle, EC 2.3.1.15, 2.3.1.42
   dihydroxyacetone phosphate + oleoyl-CoA → CoA + acylglycerone phosphate (18:1)  (lipid particle)
   Genes: GPT2 [YKR067W]

517. DGPP phosphatase (1-16:0, 2-16:1), vacuolar membrane, EC 3.1.3.4, 3.1.3.81
   H2O + 1,2-diacylglycerol 3-diphosphate (1-16:0, 2-16:1) → phosphatidate (1-16:0, 2-16:1) + phosphate + H+  (vacuolar membrane)
   Genes: DPP1 [G0VGW4_NAUCC]

518. PA phosphatase (1-16:0, 2-16:1), vacuolar membrane, EC 3.1.3.4, 3.1.3.81
   phosphatidate (1-16:0, 2-16:1) + H2O → phosphate + diglyceride (1-16:0, 2-16:1)  (vacuolar membrane)
   Genes: DPP1 [G0VGW4_NAUCC]

519. DGPP phosphatase (1-16:1, 2-16:1), vacuolar membrane, EC 3.1.3.4, 3.1.3.81
   H2O + 1,2-diacylglycerol 3-diphosphate (1-16:1, 2-16:1) → phosphate + phosphatidate (1-16:1, 2-16:1) + H+  (vacuolar membrane)
   Genes: DPP1 [G0VGW4_NAUCC]

520. PA phosphatase (1-16:1, 2-16:1), vacuolar membrane, EC 3.1.3.4, 3.1.3.81
   H2O + phosphatidate (1-16:1, 2-16:1) → phosphate + diglyceride (1-16:1, 2-16:1)  (vacuolar membrane)
   Genes: DPP1 [G0VGW4_NAUCC]

521. DGPP phosphatase (1-18:0, 2-16:1), vacuolar membrane, EC 3.1.3.4, 3.1.3.81
   H2O + 1,2-diacylglycerol 3-diphosphate (1-18:0, 2-16:1) → phosphate + phosphatidate (1-18:0, 2-16:1) + H+  (vacuolar membrane)
   Genes: DPP1 [G0VGW4_NAUCC]

522. PA phosphatase (1-18:0, 2-16:1), vacuolar membrane, EC 3.1.3.4, 3.1.3.81
   H2O + phosphatidate (1-18:0, 2-16:1) → phosphate + diglyceride (1-18:0, 2-16:1)  (vacuolar membrane)
   Genes: DPP1 [G0VGW4_NAUCC]

523. DGPP phosphatase (1-18:1, 2-16:1), vacuolar membrane, EC 3.1.3.4, 3.1.3.81
   H2O + 1,2-diacylglycerol 3-diphosphate (1-18:1, 2-16:1) → phosphate + phosphatidate (1-18:1, 2-16:1) + H+  (vacuolar membrane)
   Genes: DPP1 [G0VGW4_NAUCC]

524. PA phosphatase (1-18:1, 2-16:1), vacuolar membrane, EC 3.1.3.4, 3.1.3.81
   H2O + phosphatidate (1-18:1, 2-16:1) → phosphate + diglyceride (1-18:1, 2-16:1)  (vacuolar membrane)
   Genes: DPP1 [G0VGW4_NAUCC]

525. DGPP phosphatase (1-16:0, 2-18:1), vacuolar membrane, EC 3.1.3.4, 3.1.3.81
   H2O + 1,2-diacylglycerol 3-diphosphate (1-16:0, 2-18:1) → phosphate + phosphatidate (1-16:0, 2-18:1) + H+  (vacuolar membrane)
   Genes: DPP1 [G0VGW4_NAUCC]

526. PA phosphatase (1-16:0, 2-18:1), vacuolar membrane, EC 3.1.3.4, 3.1.3.81
   H2O + phosphatidate (1-16:0, 2-18:1) → phosphate + diglyceride (1-16:0, 2-18:1)  (vacuolar membrane)
   Genes: DPP1 [G0VGW4_NAUCC]

527. DGPP phosphatase (1-16:1, 2-18:1), vacuolar membrane, EC 3.1.3.4, 3.1.3.81
   H2O + 1,2-diacylglycerol 3-diphosphate (1-16:1, 2-18:1) → phosphate + phosphatidate (1-16:1, 2-18:1) + H+  (vacuolar membrane)
   Genes: DPP1 [G0VGW4_NAUCC]

528. PA phosphatase (1-16:1, 2-18:1), vacuolar membrane, EC 3.1.3.4, 3.1.3.81
   H2O + phosphatidate (1-16:1, 2-18:1) → phosphate + diglyceride (1-16:1, 2-18:1)  (vacuolar membrane)
   Genes: DPP1 [G0VGW4_NAUCC]

529. DGPP phosphatase (1-18:0, 2-18:1), vacuolar membrane, EC 3.1.3.4, 3.1.3.81
   H2O + 1,2-diacylglycerol 3-diphosphate (1-18:0, 2-18:1) → phosphate + phosphatidate (1-18:0, 2-18:1) + H+  (vacuolar membrane)
   Genes: DPP1 [G0VGW4_NAUCC]

530. PA phosphatase (1-18:0, 2-18:1), vacuolar membrane, EC 3.1.3.4, 3.1.3.81
   H2O + phosphatidate (1-18:0, 2-18:1) → phosphate + diglyceride (1-18:0, 2-18:1)  (vacuolar membrane)
   Genes: DPP1 [G0VGW4_NAUCC]

531. DGPP phosphatase (1-18:1, 2-18:1), vacuolar membrane, EC 3.1.3.4, 3.1.3.81
   H2O + 1,2-diacylglycerol 3-diphosphate (1-18:1, 2-18:1) → phosphate + phosphatidate (1-18:1, 2-18:1) + H+  (vacuolar membrane)
   Genes: DPP1 [G0VGW4_NAUCC]

532. PA phosphatase (1-18:1, 2-18:1), vacuolar membrane, EC 3.1.3.4, 3.1.3.81
   H2O + phosphatidate (1-18:1, 2-18:1) → phosphate + diglyceride (1-18:1, 2-18:1)  (vacuolar membrane)
   Genes: DPP1 [G0VGW4_NAUCC]

533. lysoPA phosphatase (16:0), vacuolar membrane, EC 3.1.3.4, 3.1.3.81
   H2O + 1-acyl-sn-glycerol 3-phosphate (16:0) → phosphate + 1-monoglyceride (16:0)  (vacuolar membrane)
   Genes: DPP1 [G0VGW4_NAUCC]

534. lysoPA phosphatase (16:1), vacuolar membrane, EC 3.1.3.4, 3.1.3.81
   H2O + 1-acyl-sn-glycerol 3-phosphate (16:1) → phosphate + 1-monoglyceride (16:1)  (vacuolar membrane)
   Genes: DPP1 [G0VGW4_NAUCC]

535. lysoPA phosphatase (18:0), vacuolar membrane, EC 3.1.3.4, 3.1.3.81
   H2O + 1-acyl-sn-glycerol 3-phosphate (18:0) → phosphate + 1-monoglyceride (18:0)  (vacuolar membrane)
   Genes: DPP1 [G0VGW4_NAUCC]

536. lysoPA phosphatase (18:1), vacuolar membrane, EC 3.1.3.4, 3.1.3.81
   H2O + 1-acyl-sn-glycerol 3-phosphate (18:1) → phosphate + 1-monoglyceride (18:1)  (vacuolar membrane)
   Genes: DPP1 [G0VGW4_NAUCC]

537. TAG lipase (1-16:0, 2-16:1, 3-16:0), lipid particle, EC 3.1.1.-, 3.1.1.3
   triglyceride (1-16:0, 2-16:1, 3-16:0) + H2O → H+ + palmitate + diglyceride (1-16:0, 2-16:1)  (lipid particle)
   Genes: LDH1 [G0VBI4_NAUCC] or NCAS0G00340 [G0VHN7_NAUCC] or TGL3 [G0VE22_NAUCC] or TGL5 [YOR081C] or ATG15 [G0VEP8_NAUCC]

538. TAG lipase (1-16:0, 2-16:1, 3-16:1), lipid particle, EC 3.1.1.-, 3.1.1.3
   triglyceride (1-16:0, 2-16:1, 3-16:1) + H2O → H+ + palmitoleate + diglyceride (1-16:0, 2-16:1)  (lipid particle)
   Genes: LDH1 [G0VBI4_NAUCC] or NCAS0G00340 [G0VHN7_NAUCC] or TGL3 [G0VE22_NAUCC] or TGL5 [YOR081C]

539. TAG lipase (1-16:0, 2-16:1, 3-18:0), lipid particle, EC 3.1.1.-, 3.1.1.3
   triglyceride (1-16:0, 2-16:1, 3-18:0) + H2O → H+ + stearate + diglyceride (1-16:0, 2-16:1)  (lipid particle)
   Genes: LDH1 [G0VBI4_NAUCC] or NCAS0G00340 [G0VHN7_NAUCC] or TGL3 [G0VE22_NAUCC] or TGL5 [YOR081C]

540. TAG lipase (1-16:0, 2-16:1, 3-18:1), lipid particle, EC 3.1.1.-, 3.1.1.3
   triglyceride (1-16:0, 2-16:1, 3-18:1) + H2O → H+ + oleate + diglyceride (1-16:0, 2-16:1)  (lipid particle)
   Genes: LDH1 [G0VBI4_NAUCC] or NCAS0G00340 [G0VHN7_NAUCC] or TGL3 [G0VE22_NAUCC] or TGL5 [YOR081C]

541. TAG lipase (1-16:1, 2-16:1, 3-16:0), lipid particle, EC 3.1.1.-, 3.1.1.3
   triglyceride (1-16:1, 2-16:1, 3-16:0) + H2O → H+ + palmitate + diglyceride (1-16:1, 2-16:1)  (lipid particle)
   Genes: LDH1 [G0VBI4_NAUCC] or NCAS0G00340 [G0VHN7_NAUCC] or TGL3 [G0VE22_NAUCC] or TGL5 [YOR081C]

542. TAG lipase (1-16:1, 2-16:1, 3-16:1), lipid particle, EC 3.1.1.-, 3.1.1.3
   triglyceride (1-16:1, 2-16:1, 3-16:1) + H2O → H+ + palmitoleate + diglyceride (1-16:1, 2-16:1)  (lipid particle)
   Genes: LDH1 [G0VBI4_NAUCC] or NCAS0G00340 [G0VHN7_NAUCC] or TGL3 [G0VE22_NAUCC] or TGL5 [YOR081C]

543. TAG lipase (1-16:1, 2-16:1, 3-18:0), lipid particle, EC 3.1.1.-, 3.1.1.3
   triglyceride (1-16:1, 2-16:1, 3-18:0) + H2O → H+ + stearate + diglyceride (1-16:1, 2-16:1)  (lipid particle)
   Genes: LDH1 [G0VBI4_NAUCC] or NCAS0G00340 [G0VHN7_NAUCC] or TGL3 [G0VE22_NAUCC] or TGL5 [YOR081C]

544. TAG lipase (1-16:1, 2-16:1, 3-18:1), lipid particle, EC 3.1.1.-, 3.1.1.3
   triglyceride (1-16:1, 2-16:1, 3-18:1) + H2O → H+ + oleate + diglyceride (1-16:1, 2-16:1)  (lipid particle)
   Genes: LDH1 [G0VBI4_NAUCC] or NCAS0G00340 [G0VHN7_NAUCC] or TGL3 [G0VE22_NAUCC] or TGL5 [YOR081C]

545. TAG lipase (1-18:0, 2-16:1, 3-16:0), lipid particle, EC 3.1.1.-, 3.1.1.3
   triglyceride (1-18:0, 2-16:1, 3-16:0) + H2O → H+ + palmitate + diglyceride (1-18:0, 2-16:1)  (lipid particle)
   Genes: LDH1 [G0VBI4_NAUCC] or NCAS0G00340 [G0VHN7_NAUCC] or TGL3 [G0VE22_NAUCC] or TGL5 [YOR081C]

546. TAG lipase (1-18:0, 2-16:1, 3-16:1), lipid particle, EC 3.1.1.-, 3.1.1.3
   triglyceride (1-18:0, 2-16:1, 3-16:1) + H2O → H+ + palmitoleate + diglyceride (1-18:0, 2-16:1)  (lipid particle)
   Genes: LDH1 [G0VBI4_NAUCC] or NCAS0G00340 [G0VHN7_NAUCC] or TGL3 [G0VE22_NAUCC] or TGL5 [YOR081C]

547. TAG lipase (1-18:0, 2-16:1, 3-18:0), lipid particle, EC 3.1.1.-, 3.1.1.3
   triglyceride (1-18:0, 2-16:1, 3-18:0) + H2O → H+ + stearate + diglyceride (1-18:0, 2-16:1)  (lipid particle)
   Genes: LDH1 [G0VBI4_NAUCC] or NCAS0G00340 [G0VHN7_NAUCC] or TGL3 [G0VE22_NAUCC] or TGL5 [YOR081C]

548. TAG lipase (1-18:0, 2-16:1, 3-18:1), lipid particle, EC 3.1.1.-, 3.1.1.3
   triglyceride (1-18:0, 2-16:1, 3-18:1) + H2O → H+ + oleate + diglyceride (1-18:0, 2-16:1)  (lipid particle)
   Genes: LDH1 [G0VBI4_NAUCC] or NCAS0G00340 [G0VHN7_NAUCC] or TGL3 [G0VE22_NAUCC] or TGL5 [YOR081C]

549. TAG lipase (1-18:1, 2-16:1, 3-16:0), lipid particle, EC 3.1.1.-, 3.1.1.3
   triglyceride (1-18:1, 2-16:1, 3-16:0) + H2O → H+ + palmitate + diglyceride (1-18:1, 2-16:1)  (lipid particle)
   Genes: LDH1 [G0VBI4_NAUCC] or NCAS0G00340 [G0VHN7_NAUCC] or TGL3 [G0VE22_NAUCC] or TGL5 [YOR081C]

550. TAG lipase (1-18:1, 2-16:1, 3-16:1), lipid particle, EC 3.1.1.-, 3.1.1.3
   triglyceride (1-18:1, 2-16:1, 3-16:1) + H2O → H+ + palmitoleate + diglyceride (1-18:1, 2-16:1)  (lipid particle)
   Genes: LDH1 [G0VBI4_NAUCC] or NCAS0G00340 [G0VHN7_NAUCC] or TGL3 [G0VE22_NAUCC] or TGL5 [YOR081C]

551. TAG lipase (1-18:1, 2-16:1, 3-18:0), lipid particle, EC 3.1.1.-, 3.1.1.3
   triglyceride (1-18:1, 2-16:1, 3-18:0) + H2O → H+ + stearate + diglyceride (1-18:1, 2-16:1)  (lipid particle)
   Genes: LDH1 [G0VBI4_NAUCC] or NCAS0G00340 [G0VHN7_NAUCC] or TGL3 [G0VE22_NAUCC] or TGL5 [YOR081C]

552. TAG lipase (1-18:1, 2-16:1, 3-18:1), lipid particle, EC 3.1.1.-, 3.1.1.3
   triglyceride (1-18:1, 2-16:1, 3-18:1) + H2O → H+ + oleate + diglyceride (1-18:1, 2-16:1)  (lipid particle)
   Genes: LDH1 [G0VBI4_NAUCC] or NCAS0G00340 [G0VHN7_NAUCC] or TGL3 [G0VE22_NAUCC] or TGL5 [YOR081C]

553. TAG lipase (1-16:0, 2-18:1, 3-16:0), lipid particle, EC 3.1.1.-, 3.1.1.3
   triglyceride (1-16:0, 2-18:1, 3-16:0) + H2O → H+ + palmitate + diglyceride (1-16:0, 2-18:1)  (lipid particle)
   Genes: LDH1 [G0VBI4_NAUCC] or NCAS0G00340 [G0VHN7_NAUCC] or TGL3 [G0VE22_NAUCC] or TGL5 [YOR081C]

554. TAG lipase (1-16:0, 2-18:1, 3-16:1), lipid particle, EC 3.1.1.-, 3.1.1.3
   triglyceride (1-16:0, 2-18:1, 3-16:1) + H2O → H+ + palmitoleate + diglyceride (1-16:0, 2-18:1)  (lipid particle)
   Genes: LDH1 [G0VBI4_NAUCC] or NCAS0G00340 [G0VHN7_NAUCC] or TGL3 [G0VE22_NAUCC] or TGL5 [YOR081C]

555. TAG lipase (1-16:0, 2-18:1, 3-18:0), lipid particle, EC 3.1.1.-, 3.1.1.3
   triglyceride (1-16:0, 2-18:1, 3-18:0) + H2O → H+ + stearate + diglyceride (1-16:0, 2-18:1)  (lipid particle)
   Genes: LDH1 [G0VBI4_NAUCC] or NCAS0G00340 [G0VHN7_NAUCC] or TGL3 [G0VE22_NAUCC] or TGL5 [YOR081C]

556. TAG lipase (1-16:0, 2-18:1, 3-18:1), lipid particle, EC 3.1.1.-, 3.1.1.3
   triglyceride (1-16:0, 2-18:1, 3-18:1) + H2O → H+ + oleate + diglyceride (1-16:0, 2-18:1)  (lipid particle)
   Genes: LDH1 [G0VBI4_NAUCC] or NCAS0G00340 [G0VHN7_NAUCC] or TGL3 [G0VE22_NAUCC] or TGL5 [YOR081C]

557. TAG lipase (1-16:1, 2-18:1, 3-16:0), lipid particle, EC 3.1.1.-, 3.1.1.3
   triglyceride (1-16:1, 2-18:1, 3-16:0) + H2O → H+ + palmitate + diglyceride (1-16:1, 2-18:1)  (lipid particle)
   Genes: LDH1 [G0VBI4_NAUCC] or NCAS0G00340 [G0VHN7_NAUCC] or TGL3 [G0VE22_NAUCC] or TGL5 [YOR081C]

558. TAG lipase (1-16:1, 2-18:1, 3-16:1), lipid particle, EC 3.1.1.-, 3.1.1.3
   triglyceride (1-16:1, 2-18:1, 3-16:1) + H2O → H+ + palmitoleate + diglyceride (1-16:1, 2-18:1)  (lipid particle)
   Genes: LDH1 [G0VBI4_NAUCC] or NCAS0G00340 [G0VHN7_NAUCC] or TGL3 [G0VE22_NAUCC] or TGL5 [YOR081C]

559. TAG lipase (1-16:1, 2-18:1, 3-18:0), lipid particle, EC 3.1.1.-, 3.1.1.3
   triglyceride (1-16:1, 2-18:1, 3-18:0) + H2O → H+ + stearate + diglyceride (1-16:1, 2-18:1)  (lipid particle)
   Genes: LDH1 [G0VBI4_NAUCC] or NCAS0G00340 [G0VHN7_NAUCC] or TGL3 [G0VE22_NAUCC] or TGL5 [YOR081C]

560. TAG lipase (1-16:1, 2-18:1, 3-18:1), lipid particle, EC 3.1.1.-, 3.1.1.3
   triglyceride (1-16:1, 2-18:1, 3-18:1) + H2O → H+ + oleate + diglyceride (1-16:1, 2-18:1)  (lipid particle)
   Genes: LDH1 [G0VBI4_NAUCC] or NCAS0G00340 [G0VHN7_NAUCC] or TGL3 [G0VE22_NAUCC] or TGL5 [YOR081C]

561. TAG lipase (1-18:0, 2-18:1, 3-16:0), lipid particle, EC 3.1.1.-, 3.1.1.3
   triglyceride (1-18:0, 2-18:1, 3-16:0) + H2O → H+ + palmitate + diglyceride (1-18:0, 2-18:1)  (lipid particle)
   Genes: LDH1 [G0VBI4_NAUCC] or NCAS0G00340 [G0VHN7_NAUCC] or TGL3 [G0VE22_NAUCC] or TGL5 [YOR081C]

562. TAG lipase (1-18:0, 2-18:1, 3-16:1), lipid particle, EC 3.1.1.-, 3.1.1.3
   triglyceride (1-18:0, 2-18:1, 3-16:1) + H2O → H+ + palmitoleate + diglyceride (1-18:0, 2-18:1)  (lipid particle)
   Genes: LDH1 [G0VBI4_NAUCC] or NCAS0G00340 [G0VHN7_NAUCC] or TGL3 [G0VE22_NAUCC] or TGL5 [YOR081C]

563. TAG lipase (1-18:0, 2-18:1, 3-18:0), lipid particle, EC 3.1.1.-, 3.1.1.3
   triglyceride (1-18:0, 2-18:1, 3-18:0) + H2O → H+ + stearate + diglyceride (1-18:0, 2-18:1)  (lipid particle)
   Genes: LDH1 [G0VBI4_NAUCC] or NCAS0G00340 [G0VHN7_NAUCC] or TGL3 [G0VE22_NAUCC] or TGL5 [YOR081C]

564. TAG lipase (1-18:0, 2-18:1, 3-18:1), lipid particle, EC 3.1.1.-, 3.1.1.3
   triglyceride (1-18:0, 2-18:1, 3-18:1) + H2O → H+ + oleate + diglyceride (1-18:0, 2-18:1)  (lipid particle)
   Genes: LDH1 [G0VBI4_NAUCC] or NCAS0G00340 [G0VHN7_NAUCC] or TGL3 [G0VE22_NAUCC] or TGL5 [YOR081C]

565. TAG lipase (1-18:1, 2-18:1, 3-16:0), lipid particle, EC 3.1.1.-, 3.1.1.3
   triglyceride (1-18:1, 2-18:1, 3-16:0) + H2O → H+ + palmitate + diglyceride (1-18:1, 2-18:1)  (lipid particle)
   Genes: LDH1 [G0VBI4_NAUCC] or NCAS0G00340 [G0VHN7_NAUCC] or TGL3 [G0VE22_NAUCC] or TGL5 [YOR081C]

566. TAG lipase (1-18:1, 2-18:1, 3-16:1), lipid particle, EC 3.1.1.-, 3.1.1.3
   triglyceride (1-18:1, 2-18:1, 3-16:1) + H2O → H+ + palmitoleate + diglyceride (1-18:1, 2-18:1)  (lipid particle)
   Genes: LDH1 [G0VBI4_NAUCC] or NCAS0G00340 [G0VHN7_NAUCC] or TGL3 [G0VE22_NAUCC] or TGL5 [YOR081C]

567. TAG lipase (1-18:1, 2-18:1, 3-18:0), lipid particle, EC 3.1.1.-, 3.1.1.3
   triglyceride (1-18:1, 2-18:1, 3-18:0) + H2O → H+ + stearate + diglyceride (1-18:1, 2-18:1)  (lipid particle)
   Genes: LDH1 [G0VBI4_NAUCC] or NCAS0G00340 [G0VHN7_NAUCC] or TGL3 [G0VE22_NAUCC] or TGL5 [YOR081C]

568. TAG lipase (1-18:1, 2-18:1, 3-18:1), lipid particle, EC 3.1.1.-, 3.1.1.3
   triglyceride (1-18:1, 2-18:1, 3-18:1) + H2O → H+ + oleate + diglyceride (1-18:1, 2-18:1)  (lipid particle)
   Genes: LDH1 [G0VBI4_NAUCC] or NCAS0G00340 [G0VHN7_NAUCC] or TGL3 [G0VE22_NAUCC] or TGL5 [YOR081C]

569. PC phospholipase A2 (1-16:0, 2-16:1), lipid particle, EC 3.1.1.3
   H2O + phosphatidylcholine (1-16:0, 2-16:1) → H+ + palmitoleate + 1-acylglycerophosphocholine (16:0)  (lipid particle)
   Genes: NCAS0G00340 [G0VHN7_NAUCC]

570. PC phospholipase A2 (1-16:1, 2-16:1), lipid particle, EC 3.1.1.3
   H2O + phosphatidylcholine (1-16:1, 2-16:1) → H+ + palmitoleate + 1-acylglycerophosphocholine (16:1)  (lipid particle)
   Genes: NCAS0G00340 [G0VHN7_NAUCC]

571. PC phospholipase A2 (1-18:0, 2-16:1), lipid particle, EC 3.1.1.3
   H2O + phosphatidylcholine (1-18:0, 2-16:1) → H+ + palmitoleate + 1-acylglycerophosphocholine (18:0)  (lipid particle)
   Genes: NCAS0G00340 [G0VHN7_NAUCC]

572. PC phospholipase A2 (1-18:1, 2-16:1), lipid particle, EC 3.1.1.3
   H2O + phosphatidylcholine (1-18:1, 2-16:1) → H+ + palmitoleate + 1-acylglycerophosphocholine (18:1)  (lipid particle)
   Genes: NCAS0G00340 [G0VHN7_NAUCC]

573. PC phospholipase A2 (1-16:0, 2-18:1), lipid particle, EC 3.1.1.3
   H2O + phosphatidylcholine (1-16:0, 2-18:1) → H+ + oleate + 1-acylglycerophosphocholine (16:0)  (lipid particle)
   Genes: NCAS0G00340 [G0VHN7_NAUCC]

574. PC phospholipase A2 (1-16:1, 2-18:1), lipid particle, EC 3.1.1.3
   H2O + phosphatidylcholine (1-16:1, 2-18:1) → H+ + oleate + 1-acylglycerophosphocholine (16:1)  (lipid particle)
   Genes: NCAS0G00340 [G0VHN7_NAUCC]

575. PC phospholipase A2 (1-18:0, 2-18:1), lipid particle, EC 3.1.1.3
   H2O + phosphatidylcholine (1-18:0, 2-18:1) → H+ + oleate + 1-acylglycerophosphocholine (18:0)  (lipid particle)
   Genes: NCAS0G00340 [G0VHN7_NAUCC]

576. PC phospholipase A2 (1-18:1, 2-18:1), lipid particle, EC 3.1.1.3
   H2O + phosphatidylcholine (1-18:1, 2-18:1) → H+ + oleate + 1-acylglycerophosphocholine (18:1)  (lipid particle)
   Genes: NCAS0G00340 [G0VHN7_NAUCC]

577. PE phospholipase A2 (1-16:0, 2-16:1), lipid particle, EC 3.1.1.3
   H2O + phosphatidylethanolamine (1-16:0, 2-16:1) → H+ + palmitoleate + 1-acylglycerophosphoethanolamine (16:0)  (lipid particle)
   Genes: NCAS0G00340 [G0VHN7_NAUCC]

578. PE phospholipase A2 (1-16:1, 2-16:1), lipid particle, EC 3.1.1.3
   H2O + phosphatidylethanolamine (1-16:1, 2-16:1) → H+ + palmitoleate + 1-acylglycerophosphoethanolamine (16:1)  (lipid particle)
   Genes: NCAS0G00340 [G0VHN7_NAUCC]

579. PE phospholipase A2 (1-18:0, 2-16:1), lipid particle, EC 3.1.1.3
   H2O + phosphatidylethanolamine (1-18:0, 2-16:1) → H+ + palmitoleate + 1-acylglycerophosphoethanolamine (18:0)  (lipid particle)
   Genes: NCAS0G00340 [G0VHN7_NAUCC]

580. PE phospholipase A2 (1-18:1, 2-16:1), lipid particle, EC 3.1.1.3
   H2O + phosphatidylethanolamine (1-18:1, 2-16:1) → H+ + palmitoleate + 1-acylglycerophosphoethanolamine (18:1)  (lipid particle)
   Genes: NCAS0G00340 [G0VHN7_NAUCC]

581. PE phospholipase A2 (1-16:0, 2-18:1), lipid particle, EC 3.1.1.3
   H2O + phosphatidylethanolamine (1-16:0, 2-18:1) → H+ + oleate + 1-acylglycerophosphoethanolamine (16:0)  (lipid particle)
   Genes: NCAS0G00340 [G0VHN7_NAUCC]

582. PE phospholipase A2 (1-16:1, 2-18:1), lipid particle, EC 3.1.1.3
   H2O + phosphatidylethanolamine (1-16:1, 2-18:1) → H+ + oleate + 1-acylglycerophosphoethanolamine (16:1)  (lipid particle)
   Genes: NCAS0G00340 [G0VHN7_NAUCC]

583. PE phospholipase A2 (1-18:0, 2-18:1), lipid particle, EC 3.1.1.3
   H2O + phosphatidylethanolamine (1-18:0, 2-18:1) → H+ + oleate + 1-acylglycerophosphoethanolamine (18:0)  (lipid particle)
   Genes: NCAS0G00340 [G0VHN7_NAUCC]

584. PE phospholipase A2 (1-18:1, 2-18:1), lipid particle, EC 3.1.1.3
   H2O + phosphatidylethanolamine (1-18:1, 2-18:1) → H+ + oleate + 1-acylglycerophosphoethanolamine (18:1)  (lipid particle)
   Genes: NCAS0G00340 [G0VHN7_NAUCC]

585. 2-deoxy-D-arabino-heptulosonate 7-phosphate synthetase (arm)
   D-erythrose 4-phosphate + H2O + phosphoenolpyruvate → pmet_r_0020  (mitochondrion)
   Genes: ARO3 [G0V816_NAUCC] or ARO4 [G0VIU8_NAUCC]

586. 2-deoxy-D-arabino-heptulosonate 7-phosphate synthetase (No1)
   pmet_r_0020 [mitochondrion] + 2.3742e-05 prot_G0V816 [cytoplasm] → 7-phospho-2-dehydro-3-deoxy-D-arabino-heptonic acid [mitochondrion] + phosphate [mitochondrion]
   Genes: ARO3 [G0V816_NAUCC]

587. 2-deoxy-D-arabino-heptulosonate 7-phosphate synthetase (No2)
   pmet_r_0020 [mitochondrion] + 2.3742e-05 prot_G0VIU8 [cytoplasm] → 7-phospho-2-dehydro-3-deoxy-D-arabino-heptonic acid [mitochondrion] + phosphate [mitochondrion]
   Genes: ARO4 [G0VIU8_NAUCC]

588. 2-hexaprenyl-6-methoxyphenol monooxygenase (No1)
   2-hexaprenyl-6-methoxyphenol [mitochondrion] + oxygen [mitochondrion] + 5.6689e-06 prot_G0VA16 [cytoplasm] + 5.6689e-06 prot_G0VB72 [cytoplasm] + 5.6689e-06 prot_G0VBQ4 [cytoplasm] + 5.6689e-06 prot_G0VEC1 [cytoplasm] + 5.6689e-06 prot_G0VF63 [cytoplasm] + 5.6689e-06 prot_G0VFU0 [cytoplasm] + 5.6689e-06 prot_G0VJ42 [cytoplasm] → 2-hexaprenyl-6-methoxy-1,4-benzoquinone [mitochondrion] + H2O [mitochondrion]
   Genes: COQ4 [G0VBQ4_NAUCC] and COQ8 [G0VEC1_NAUCC] and COQ6 [G0VF63_NAUCC] and COQ9 [G0VFU0_NAUCC] and COQ5 [G0VB72_NAUCC] and COQ3 [G0VA16_NAUCC] and CAT5 [G0VJ42_NAUCC]

589. 2-hexaprenyl-6-methoxy-1,4-benzoquinone methyltransferase (No1)
   2-hexaprenyl-6-methoxy-1,4-benzoquinone [mitochondrion] + S-adenosyl-L-methionine [mitochondrion] + 3.9683e-05 prot_G0VA16 [cytoplasm] + 3.9683e-05 prot_G0VB72 [cytoplasm] + 3.9683e-05 prot_G0VBQ4 [cytoplasm] + 3.9683e-05 prot_G0VEC1 [cytoplasm] + 3.9683e-05 prot_G0VF63 [cytoplasm] + 3.9683e-05 prot_G0VFU0 [cytoplasm] + 3.9683e-05 prot_G0VJ42 [cytoplasm] → 2-hexaprenyl-6-methoxy-3-methyl-1,4-benzoquinone [mitochondrion] + H+ [mitochondrion] + S-adenosyl-L-homocysteine [mitochondrion]
   Genes: COQ4 [G0VBQ4_NAUCC] and COQ8 [G0VEC1_NAUCC] and COQ6 [G0VF63_NAUCC] and COQ9 [G0VFU0_NAUCC] and COQ5 [G0VB72_NAUCC] and COQ3 [G0VA16_NAUCC] and CAT5 [G0VJ42_NAUCC]

590. quinone oxidoreductase (No1)
   2-hexaprenyl-6-methoxy-3-methyl-1,4-benzoquinone [mitochondrion] + H+ [mitochondrion] + NADH [mitochondrion] + oxygen [mitochondrion] + 0.00020425 prot_G0VA16 [cytoplasm] + 0.00020425 prot_G0VB72 [cytoplasm] + 0.00020425 prot_G0VBQ4 [cytoplasm] + 0.00020425 prot_G0VEC1 [cytoplasm] + 0.00020425 prot_G0VF63 [cytoplasm] + 0.00020425 prot_G0VFU0 [cytoplasm] + 0.00020425 prot_G0VJ42 [cytoplasm] → 2-hexaprenyl-5-hydroxy-6-methoxy-3-methyl-1,4-benzoquinone [mitochondrion] + H2O [mitochondrion] + NAD [mitochondrion]
   Genes: COQ4 [G0VBQ4_NAUCC] and COQ8 [G0VEC1_NAUCC] and COQ6 [G0VF63_NAUCC] and COQ9 [G0VFU0_NAUCC] and COQ5 [G0VB72_NAUCC] and COQ3 [G0VA16_NAUCC] and CAT5 [G0VJ42_NAUCC]

591. hexaprenyldihydroxybenzoate methyltransferase (No1)
   2-hexaprenyl-5-hydroxy-6-methoxy-3-methyl-1,4-benzoquinone [mitochondrion] + H+ [mitochondrion] + S-adenosyl-L-methionine [mitochondrion] + 3.9683e-05 prot_G0VA16 [cytoplasm] + 3.9683e-05 prot_G0VB72 [cytoplasm] + 3.9683e-05 prot_G0VBQ4 [cytoplasm] + 3.9683e-05 prot_G0VEC1 [cytoplasm] + 3.9683e-05 prot_G0VF63 [cytoplasm] + 3.9683e-05 prot_G0VFU0 [cytoplasm] + 3.9683e-05 prot_G0VJ42 [cytoplasm] → S-adenosyl-L-homocysteine [mitochondrion] + ubiquinol-6 [mitochondrion]
   Genes: COQ4 [G0VBQ4_NAUCC] and COQ8 [G0VEC1_NAUCC] and COQ6 [G0VF63_NAUCC] and COQ9 [G0VFU0_NAUCC] and COQ5 [G0VB72_NAUCC] and COQ3 [G0VA16_NAUCC] and CAT5 [G0VJ42_NAUCC]

592. 2-oxo-4-methyl-3-carboxypentanoate decarboxylation (No1)
   (2S)-2-isopropyl-3-oxosuccinate [mitochondrion] + H+ [mitochondrion] + 2.2474e-07 prot_G0VL14 [cytoplasm] → 4-methyl-2-oxopentanoate [mitochondrion] + CO2 [mitochondrion]
   Genes: BAT1 [G0VL14_NAUCC]

593. adenylate kinase (arm)
   AMP + ATP → pmet_r_0148  (cytoplasm)
   Genes: FAP7 [G0V922_NAUCC] or ADK1 [G0VBN2_NAUCC]

594. adenylate kinase (No1)
   pmet_r_0148 + 5.5556e-06 prot_G0V922 → 2 ADP  (cytoplasm)
   Genes: FAP7 [G0V922_NAUCC]

595. adenylate kinase (No2)
   pmet_r_0148 + 5.5556e-06 prot_G0VBN2 → 2 ADP  (cytoplasm)
   Genes: ADK1 [G0VBN2_NAUCC]

596. aldehyde dehydrogenase (2-phenylethanol, NAD) (No1)
   H+ + NADH + phenylacetaldehyde + 8.0515e-06 prot_G0V924 → 2-phenylethanol + NAD  (cytoplasm)
   Genes: SFA1 [G0V924_NAUCC]

597. catalase (No1)
   2 hydrogen peroxide [peroxisome] + 2.2222e-09 prot_G0VBK4 [cytoplasm] → 2 H2O [peroxisome] + oxygen [peroxisome]
   Genes: CTA1 [G0VBK4_NAUCC]

598. ferrochelatase (No1)
   iron(2+) [mitochondrion] + protoporphyrin [mitochondrion] + 0.00092593 prot_G0VG72 [cytoplasm] → ferroheme b [mitochondrion] + 2 H+ [mitochondrion]
   Genes: NCAS0E04220 [G0VG72_NAUCC]

599. Heme O synthase (No1)
   farnesyl diphosphate [mitochondrion] + ferroheme b [mitochondrion] + H2O [mitochondrion] + 8.4175e-05 prot_G0VC94 [cytoplasm] → diphosphate [mitochondrion] + heme o [mitochondrion]
   Genes: COX10 [G0VC94_NAUCC]

600. formaldehyde dehydrogenase (No1)
   formaldehyde + glutathione + NAD + 3.1458e-06 prot_G0V924 → H+ + NADH + S-formylglutathione  (cytoplasm)
   Genes: SFA1 [G0V924_NAUCC]

601. glycogen phosphorylase (No1)
   glycogen + phosphate + 5.5006e-06 prot_G0VH77 → D-glucose 1-phosphate  (cytoplasm)
   Genes: GPH1 [G0VH77_NAUCC]

602. hexokinase (D-fructose:ATP) (No1)
   ATP + D-fructose + 4.9781e-06 prot_G0VF23 → ADP + D-fructose 6-phosphate + H+  (cytoplasm)

603. hexokinase (D-mannose:ATP) (No1)
   ATP + D-mannose + 4.9781e-06 prot_G0VF23 → ADP + D-mannose 6-phosphate + H+  (cytoplasm)

604. L-hydroxyproline reductase (NADP) (No1)
   1-pyrroline-3-hydroxy-5-carboxylic acid + 2 H+ + NADPH + 4.0026e-07 prot_G0V9A6 → L-proline + NADP(+)  (cytoplasm)
   Genes: PRO3 [G0V9A6_NAUCC]

605. L-threonine deaminase (No1)
   L-threonine [mitochondrion] + 9.6787e-07 prot_G0V931 [cytoplasm] → 2-oxobutanoate [mitochondrion] + ammonium [mitochondrion]
   Genes: ILV1 [G0V931_NAUCC]

606. lanosterol synthase (No1)
   (S)-2,3-epoxysqualene + 7.6947e-07 prot_G0VIZ6 → lanosterol  (cytoplasm)
   Genes: ERG7 [G0VIZ6_NAUCC]

607. cytochrome P450 lanosterol 14-alpha-demethylase (NADP) (No1)
   2 H+ + lanosterol + 3 NADPH + 3 oxygen + 8.1699e-05 prot_G0VGV9 + 8.1699e-05 prot_G0VHU9 → 4,4-dimethyl-5alpha-cholesta-8,14,24-trien-3beta-ol + formate + 4 H2O + 3 NADP(+)  (cytoplasm)
   Genes: ERG11 [G0VHU9_NAUCC] and NCAS0F02460 [G0VGV9_NAUCC]

608. C-14 sterol reductase, EC 1.3.1.70
   4,4-dimethyl-5alpha-cholesta-8,14,24-trien-3beta-ol + H+ + NADPH → 14-demethyllanosterol + NADP(+)  (cytoplasm)
   Genes: ERG24 [G0VK92_NAUCC]

609. nucleoside diphosphate kinase (No1)
   ATP + dADP + 1.3323e-07 prot_G0VJE4 → ADP + dATP  (cytoplasm)
   Genes: YNK1 [G0VJE4_NAUCC]

610. nucleoside diphosphate kinase (No1)
   ATP + dCDP + 1.3323e-07 prot_G0VJE4 → ADP + dCTP  (cytoplasm)
   Genes: YNK1 [G0VJE4_NAUCC]

611. nucleoside diphosphate kinase (No1)
   ATP + dGDP + 1.3323e-07 prot_G0VJE4 → ADP + dGTP  (cytoplasm)
   Genes: YNK1 [G0VJE4_NAUCC]

612. nucleoside diphosphate kinase (No1)
   ATP + dTDP + 2.0886e-05 prot_G0VJE4 → ADP + dTTP  (cytoplasm)
   Genes: YNK1 [G0VJE4_NAUCC]

613. nucleoside diphosphate kinase (No1)
   ATP + GDP + 1.3323e-07 prot_G0VJE4 → ADP + GTP  (cytoplasm)
   Genes: YNK1 [G0VJE4_NAUCC]

614. nucleoside diphosphate kinase (No1)
   ATP + IDP + 1.3323e-07 prot_G0VJE4 → ADP + ITP  (cytoplasm)
   Genes: YNK1 [G0VJE4_NAUCC]

615. nucleoside-diphosphate kinase (ATP:UDP) (No1)
   ATP + UDP + 1.3323e-07 prot_G0VJE4 → ADP + UTP  (cytoplasm)
   Genes: YNK1 [G0VJE4_NAUCC]

616. porphobilinogen synthase (No1)
   2 5-aminolevulinate + 1.7253e-05 prot_G0V5L1 → H+ + 2 H2O + porphobilinogen  (cytoplasm)
   Genes: HEM2 [G0V5L1_NAUCC]

617. hydroxymethylbilane synthase, EC 2.5.1.61
   H2O + 4 porphobilinogen → 4 ammonium + preuroporphyrinogen  (cytoplasm)
   Genes: HEM3 [G0VCN9_NAUCC]

618. uroporphyrinogen-III synthase, EC 4.2.1.75
   preuroporphyrinogen → H2O + uroporphyrinogen III  (cytoplasm)
   Genes: HEM4 [G0VB16_NAUCC]

619. uroporphyrinogen decarboxylase (uroporphyrinogen III) (No1)
   4 H+ + uroporphyrinogen III + 0.00087627 prot_G0V829 → 4 CO2 + coproporphyrinogen III  (cytoplasm)
   Genes: HEM12 [G0V829_NAUCC]

620. coproporphyrinogen oxidase (O2 required), EC 1.3.3.3
   coproporphyrinogen III + 2 H+ + oxygen → 2 CO2 + 2 H2O + protoporphyrinogen  (cytoplasm)
   Genes: HEM13 [G0V826_NAUCC]

621. proline oxidase (NAD) (No1)
   FAD [mitochondrion] + L-proline [mitochondrion] + 0.00015319 prot_G0VCU5 [cytoplasm] → 1-pyrroline-5-carboxylate [mitochondrion] + FADH2 [mitochondrion]
   Genes: PUT1 [G0VCU5_NAUCC]

622. purine-nucleoside phosphorylase (No1)
   nicotinamide ribose + phosphate + 4.9603e-06 prot_G0VE66 + 4.9603e-06 prot_G0V8G1 + 4.9603e-06 prot_G0VIQ5 → alpha-D-ribose 1-phosphate(2-) + H+ + nicotinamide  (cytoplasm)
   Genes: URH1 [G0V8G1_NAUCC] and MEU1 [G0VE66_NAUCC] and PNP1 [G0VIQ5_NAUCC]

623. pyrroline-5-carboxylate reductase (No1)
   1-pyrroline-5-carboxylate + 2 H+ + NADPH + 4.0026e-07 prot_G0V9A6 → L-proline + NADP(+)  (cytoplasm)
   Genes: PRO3 [G0V9A6_NAUCC]

624. S-adenosyl-L-methionine:3-hexaprenyl-4,5-dihydroxylate O-methyltransferase (No1)
   3-hexaprenyl-4,5-dihydroxybenzoic acid [mitochondrion] + S-adenosyl-L-methionine [mitochondrion] + 3.9683e-05 prot_G0VA16 [cytoplasm] + 3.9683e-05 prot_G0VB72 [cytoplasm] + 3.9683e-05 prot_G0VBQ4 [cytoplasm] + 3.9683e-05 prot_G0VEC1 [cytoplasm] + 3.9683e-05 prot_G0VF63 [cytoplasm] + 3.9683e-05 prot_G0VFU0 [cytoplasm] + 3.9683e-05 prot_G0VJ42 [cytoplasm] → 3-hexaprenyl-4-hydroxy-5-methoxybenzoic acid [mitochondrion] + H+ [mitochondrion] + S-adenosyl-L-homocysteine [mitochondrion]
   Genes: COQ4 [G0VBQ4_NAUCC] and COQ8 [G0VEC1_NAUCC] and COQ6 [G0VF63_NAUCC] and COQ9 [G0VFU0_NAUCC] and COQ5 [G0VB72_NAUCC] and COQ3 [G0VA16_NAUCC] and CAT5 [G0VJ42_NAUCC]

625. tetrahydrofolate aminomethyltransferase (No1)
   5,10-methenyl-THF [mitochondrion] + H2O [mitochondrion] + 3.0899e-07 prot_G0V763 [cytoplasm] + 3.0899e-07 prot_G0V801 [cytoplasm] + 3.0899e-07 prot_G0VEH3 [cytoplasm] + 3.0899e-07 prot_G0VKJ3 [cytoplasm] → 5-formyltetrahydrofolic acid [mitochondrion] + H+ [mitochondrion]
   Genes: GCV3 [G0V763_NAUCC] and GCV1 [G0V801_NAUCC] and NCAS0J00500 [G0VKJ3_NAUCC] and GCV2 [G0VEH3_NAUCC]

626. PS decarboxylase (1-16:0, 2-16:1), mitochondrial membrane (No1)
   H+ [mitochondrial membrane] + phosphatidyl-L-serine (1-16:0, 2-16:1) [mitochondrial membrane] + 0.0052083 prot_G0VI51 [cytoplasm] → CO2 [mitochondrial membrane] + phosphatidylethanolamine (1-16:0, 2-16:1) [mitochondrial membrane]
   Genes: PSD1 [G0VI51_NAUCC]

627. PS decarboxylase (1-16:1, 2-16:1), mitochondrial membrane (No1)
   H+ [mitochondrial membrane] + phosphatidyl-L-serine (1-16:1, 2-16:1) [mitochondrial membrane] + 0.0052083 prot_G0VI51 [cytoplasm] → CO2 [mitochondrial membrane] + phosphatidylethanolamine (1-16:1, 2-16:1) [mitochondrial membrane]
   Genes: PSD1 [G0VI51_NAUCC]

628. PS decarboxylase (1-18:0, 2-16:1), mitochondrial membrane (No1)
   H+ [mitochondrial membrane] + phosphatidyl-L-serine (1-18:0, 2-16:1) [mitochondrial membrane] + 0.0052083 prot_G0VI51 [cytoplasm] → CO2 [mitochondrial membrane] + phosphatidylethanolamine (1-18:0, 2-16:1) [mitochondrial membrane]
   Genes: PSD1 [G0VI51_NAUCC]

629. PS decarboxylase (1-18:1, 2-16:1), mitochondrial membrane (No1)
   H+ [mitochondrial membrane] + phosphatidyl-L-serine (1-18:1, 2-16:1) [mitochondrial membrane] + 0.0052083 prot_G0VI51 [cytoplasm] → CO2 [mitochondrial membrane] + phosphatidylethanolamine (1-18:1, 2-16:1) [mitochondrial membrane]
   Genes: PSD1 [G0VI51_NAUCC]

630. PS decarboxylase (1-16:0, 2-18:1), mitochondrial membrane (No1)
   H+ [mitochondrial membrane] + phosphatidyl-L-serine (1-16:0, 2-18:1) [mitochondrial membrane] + 0.0052083 prot_G0VI51 [cytoplasm] → CO2 [mitochondrial membrane] + phosphatidylethanolamine (1-16:0, 2-18:1) [mitochondrial membrane]
   Genes: PSD1 [G0VI51_NAUCC]

631. PS decarboxylase (1-16:1, 2-18:1), mitochondrial membrane (No1)
   H+ [mitochondrial membrane] + phosphatidyl-L-serine (1-16:1, 2-18:1) [mitochondrial membrane] + 0.0052083 prot_G0VI51 [cytoplasm] → CO2 [mitochondrial membrane] + phosphatidylethanolamine (1-16:1, 2-18:1) [mitochondrial membrane]
   Genes: PSD1 [G0VI51_NAUCC]

632. PS decarboxylase (1-18:0, 2-18:1), mitochondrial membrane (No1)
   H+ [mitochondrial membrane] + phosphatidyl-L-serine (1-18:0, 2-18:1) [mitochondrial membrane] + 0.0052083 prot_G0VI51 [cytoplasm] → CO2 [mitochondrial membrane] + phosphatidylethanolamine (1-18:0, 2-18:1) [mitochondrial membrane]
   Genes: PSD1 [G0VI51_NAUCC]

633. PS decarboxylase (1-18:1, 2-18:1), mitochondrial membrane (No1)
   H+ [mitochondrial membrane] + phosphatidyl-L-serine (1-18:1, 2-18:1) [mitochondrial membrane] + 0.0052083 prot_G0VI51 [cytoplasm] → CO2 [mitochondrial membrane] + phosphatidylethanolamine (1-18:1, 2-18:1) [mitochondrial membrane]
   Genes: PSD1 [G0VI51_NAUCC]

634. PS decarboxylase (1-16:0, 2-16:1), Golgi membrane (No1)
   phosphatidyl-L-serine (1-16:0, 2-16:1) [Golgi membrane] + H+ [Golgi membrane] + 0.0052083 prot_G0V709 [cytoplasm] → CO2 [Golgi membrane] + phosphatidylethanolamine (1-16:0, 2-16:1) [Golgi membrane]
   Genes: PSD2 [G0V709_NAUCC]

635. PS decarboxylase (1-16:1, 2-16:1), Golgi membrane (No1)
   H+ [Golgi membrane] + phosphatidyl-L-serine (1-16:1, 2-16:1) [Golgi membrane] + 0.0052083 prot_G0V709 [cytoplasm] → CO2 [Golgi membrane] + phosphatidylethanolamine (1-16:1, 2-16:1) [Golgi membrane]
   Genes: PSD2 [G0V709_NAUCC]

636. PS decarboxylase (1-18:0, 2-16:1), Golgi membrane (No1)
   H+ [Golgi membrane] + phosphatidyl-L-serine (1-18:0, 2-16:1) [Golgi membrane] + 0.0052083 prot_G0V709 [cytoplasm] → CO2 [Golgi membrane] + phosphatidylethanolamine (1-18:0, 2-16:1) [Golgi membrane]
   Genes: PSD2 [G0V709_NAUCC]

637. PS decarboxylase (1-18:1, 2-16:1), Golgi membrane (No1)
   H+ [Golgi membrane] + phosphatidyl-L-serine (1-18:1, 2-16:1) [Golgi membrane] + 0.0052083 prot_G0V709 [cytoplasm] → CO2 [Golgi membrane] + phosphatidylethanolamine (1-18:1, 2-16:1) [Golgi membrane]
   Genes: PSD2 [G0V709_NAUCC]

638. PS decarboxylase (1-16:0, 2-18:1), Golgi membrane (No1)
   H+ [Golgi membrane] + phosphatidyl-L-serine (1-16:0, 2-18:1) [Golgi membrane] + 0.0052083 prot_G0V709 [cytoplasm] → CO2 [Golgi membrane] + phosphatidylethanolamine (1-16:0, 2-18:1) [Golgi membrane]
   Genes: PSD2 [G0V709_NAUCC]

639. PS decarboxylase (1-16:1, 2-18:1), Golgi membrane (No1)
   H+ [Golgi membrane] + phosphatidyl-L-serine (1-16:1, 2-18:1) [Golgi membrane] + 0.0052083 prot_G0V709 [cytoplasm] → CO2 [Golgi membrane] + phosphatidylethanolamine (1-16:1, 2-18:1) [Golgi membrane]
   Genes: PSD2 [G0V709_NAUCC]

640. PS decarboxylase (1-18:0, 2-18:1), Golgi membrane (No1)
   H+ [Golgi membrane] + phosphatidyl-L-serine (1-18:0, 2-18:1) [Golgi membrane] + 0.0052083 prot_G0V709 [cytoplasm] → CO2 [Golgi membrane] + phosphatidylethanolamine (1-18:0, 2-18:1) [Golgi membrane]
   Genes: PSD2 [G0V709_NAUCC]

641. PS decarboxylase (1-18:1, 2-18:1), Golgi membrane (No1)
   H+ [Golgi membrane] + phosphatidyl-L-serine (1-18:1, 2-18:1) [Golgi membrane] + 0.0052083 prot_G0V709 [cytoplasm] → CO2 [Golgi membrane] + phosphatidylethanolamine (1-18:1, 2-18:1) [Golgi membrane]
   Genes: PSD2 [G0V709_NAUCC]

642. PS decarboxylase (1-16:0, 2-16:1), vacuolar membrane (No1)
   phosphatidyl-L-serine (1-16:0, 2-16:1) [vacuolar membrane] + H+ [vacuolar membrane] + 0.0052083 prot_G0V709 [cytoplasm] → CO2 [vacuolar membrane] + phosphatidylethanolamine (1-16:0, 2-16:1) [vacuolar membrane]
   Genes: PSD2 [G0V709_NAUCC]